Pathway: Aminoacyl-tRNA biosynthesis - Bartonella grahamii
KEGG pathway bgr00970
Organism: Bartonella grahamii (Prokaryotes > Bacteria > Alphaproteobacteria > Bartonella)
Genes are placed on KEGG's reference pathway by orthology. The organism may not use every step.
Class: Genetic Information Processing > Translation

## Reactions
* L-Tyrosine => L-Tyrosyl-tRNA(Tyr). ATP + L-Tyrosine + tRNA(Tyr) <=> AMP + Diphosphate + L-Tyrosyl-tRNA(Tyr) (R02918, EC 6.1.1.1). Catalysed by tyrosyl-tRNA synthetase: tyrS (Bgr_10600).
* L-Alanine => L-Alanyl-tRNA. ATP + L-Alanine + tRNA(Ala) <=> AMP + Diphosphate + L-Alanyl-tRNA (R03038, EC 6.1.1.7). Catalysed by alanyl-tRNA synthetase: alaS (Bgr_12960).
* L-Arginine => L-Arginyl-tRNA(Arg). ATP + L-Arginine + tRNA(Arg) <=> AMP + Diphosphate + L-Arginyl-tRNA(Arg) (R03646, EC 6.1.1.19). Catalysed by arginyl-tRNA synthetase: argS (Bgr_12210).
* L-Asparaginyl-tRNA(Asn) => L-Aspartyl-tRNA(Asn). L-Asparaginyl-tRNA(Asn) + L-Glutamate + Orthophosphate + ADP <=> L-Aspartyl-tRNA(Asn) + L-Glutamine + ATP + H2O (R04212, EC 6.3.5.6). Catalysed by aspartyl-tRNA(Asn)/glutamyl-tRNA(Gln) amidotransferase subunit A: gatA (Bgr_11070); aspartyl-tRNA(Asn)/glutamyl-tRNA(Gln) amidotransferase subunit B: gatB (Bgr_06780); aspartyl-tRNA(Asn)/glutamyl-tRNA(Gln) amidotransferase subunit C: gatC (Bgr_11080).
* L-Cysteine => L-Cysteinyl-tRNA(Cys). ATP + L-Cysteine + tRNA(Cys) <=> AMP + Diphosphate + L-Cysteinyl-tRNA(Cys) (R03650, EC 6.1.1.16). Catalysed by cysteinyl-tRNA synthetase: cysS (Bgr_06020).
* Glutaminyl-tRNA => L-Glutamyl-tRNA(Gln). Glutaminyl-tRNA + L-Glutamate + Orthophosphate + ADP <=> L-Glutamyl-tRNA(Gln) + L-Glutamine + ATP + H2O (R03905, EC 6.3.5.7). Catalysed by aspartyl-tRNA(Asn)/glutamyl-tRNA(Gln) amidotransferase subunit A: gatA; aspartyl-tRNA(Asn)/glutamyl-tRNA(Gln) amidotransferase subunit B: gatB; aspartyl-tRNA(Asn)/glutamyl-tRNA(Gln) amidotransferase subunit C: gatC.
* Glycine => Glycyl-tRNA(Gly). ATP + Glycine + tRNA(Gly) <=> AMP + Diphosphate + Glycyl-tRNA(Gly) (R03654, EC 6.1.1.14). Catalysed by glycyl-tRNA synthetase alpha chain: glyQ (Bgr_04480); glycyl-tRNA synthetase beta chain: glyS (Bgr_04470).
* L-Histidine => L-Histidyl-tRNA(His). ATP + L-Histidine + tRNA(His) <=> AMP + Diphosphate + L-Histidyl-tRNA(His) (R03655, EC 6.1.1.21). Catalysed by histidyl-tRNA synthetase: hisS (Bgr_15340).
* L-Isoleucine => L-Isoleucyl-tRNA(Ile). ATP + L-Isoleucine + tRNA(Ile) <=> AMP + Diphosphate + L-Isoleucyl-tRNA(Ile) (R03656, EC 6.1.1.5). Catalysed by isoleucyl-tRNA synthetase: ileS (Bgr_02710).
* L-Leucine => L-Leucyl-tRNA. ATP + L-Leucine + tRNA(Leu) <=> AMP + Diphosphate + L-Leucyl-tRNA (R03657, EC 6.1.1.4). Catalysed by leucyl-tRNA synthetase: leuS (Bgr_18900).
* L-Lysine => L-Lysyl-tRNA. ATP + L-Lysine + tRNA(Lys) <=> AMP + Diphosphate + L-Lysyl-tRNA (R03658, EC 6.1.1.6). Catalysed by lysyl-tRNA synthetase, class I: lysS (Bgr_00230).
* L-Methionine => L-Methionyl-tRNA. ATP + L-Methionine + tRNA(Met) <=> AMP + Diphosphate + L-Methionyl-tRNA (R03659, EC 6.1.1.10). Catalysed by methionyl-tRNA synthetase: metS (Bgr_10810).
* L-Methionyl-tRNA + 10-Formyltetrahydrofolate <=> Tetrahydrofolate + N-Formylmethionyl-tRNA (R03940, EC 2.1.2.9). Catalysed by methionyl-tRNA formyltransferase: fmt (Bgr_00720).
* L-Phenylalanine => L-Phenylalanyl-tRNA(Phe). ATP + L-Phenylalanine + tRNA(Phe) <=> AMP + Diphosphate + L-Phenylalanyl-tRNA(Phe) (R03660, EC 6.1.1.20). Catalysed by phenylalanyl-tRNA synthetase alpha chain: pheS (Bgr_00900); phenylalanyl-tRNA synthetase beta chain: pheT (Bgr_00890).
* L-Proline => L-Prolyl-tRNA(Pro). ATP + L-Proline + tRNA(Pro) <=> AMP + Diphosphate + L-Prolyl-tRNA(Pro) (R03661, EC 6.1.1.15). Catalysed by prolyl-tRNA synthetase: proS (Bgr_10480).
* L-Serine => L-Seryl-tRNA(Ser). ATP + L-Serine + tRNA(Ser) <=> AMP + Diphosphate + L-Seryl-tRNA(Ser) (R03662, EC 6.1.1.11). Catalysed by seryl-tRNA synthetase: serS (Bgr_06430).
* L-Threonine => L-Threonyl-tRNA(Thr). ATP + L-Threonine + tRNA(Thr) <=> AMP + Diphosphate + L-Threonyl-tRNA(Thr) (R03663, EC 6.1.1.3). Catalysed by threonyl-tRNA synthetase: thrS (Bgr_11360).
* L-Tryptophan => L-Tryptophanyl-tRNA(Trp). ATP + L-Tryptophan + tRNA(Trp) <=> AMP + Diphosphate + L-Tryptophanyl-tRNA(Trp) (R03664, EC 6.1.1.2). Catalysed by tryptophanyl-tRNA synthetase: trpS (Bgr_15030).
* L-Valine => L-Valyl-tRNA(Val). ATP + L-Valine + tRNA(Val) <=> AMP + Diphosphate + L-Valyl-tRNA(Val) (R03665, EC 6.1.1.9). Catalysed by valyl-tRNA synthetase: valS (Bgr_13390).
* L-Aspartate => L-Aspartyl-tRNA(Asp). tRNA(Asp) + L-Aspartate + ATP <=> L-Aspartyl-tRNA(Asp) + Diphosphate + AMP (R05577, EC 6.1.1.12). Catalysed by aspartyl-tRNA synthetase: aspS (Bgr_12060).
* L-Glutamate => L-Glutamyl-tRNA(Glu). tRNA(Glu) + L-Glutamate + ATP <=> L-Glutamyl-tRNA(Glu) + Diphosphate + AMP (R05578, EC 6.1.1.17). Catalysed by glutamyl-tRNA synthetase: gltX1 (Bgr_07240), gltX2 (Bgr_07310).
* L-Serine => L-Seryl-tRNA(Sec). ATP + L-Serine + tRNA(Sec) <=> AMP + Diphosphate + L-Seryl-tRNA(Sec) (R08218, EC 6.1.1.11). Catalysed by seryl-tRNA synthetase: serS.

## Other genes on the map
* trnA (Bgr_00760): tRNA-Ala [K14218]
* trnA (Bgr_15490): tRNA-Ala [K14218]
* trnA (Bgr_16520): tRNA-Ala [K14218]
* trnR (Bgr_01340): tRNA-Arg [K14219]
* trnR (Bgr_07340): tRNA-Arg [K14219]
* trnR (Bgr_11840): tRNA-Arg [K14219]
* trnN (Bgr_13440): tRNA-Asn [K14220]
* trnD (Bgr_10310): tRNA-Asp [K14221]
* trnC (Bgr_13430): tRNA-Cys [K14222]
* trnQ (Bgr_04990): tRNA-Gln [K14223]
* trnQ (Bgr_16140): tRNA-Gln [K14223]
* trnE (Bgr_12270): tRNA-Glu [K14224]
* trnG (Bgr_06840): tRNA-Gly [K14225]
* trnG (Bgr_19870): tRNA-Gly [K14225]
* trnH (Bgr_03970): tRNA-His [K14226]
* trnI (Bgr_15500): tRNA-Ile [K14227]
* trnI (Bgr_16530): tRNA-Ile [K14227]
* trnL (Bgr_06760): tRNA-Leu [K14228]
* trnL (Bgr_09320): tRNA-Leu [K14228]
* trnL (Bgr_11320): tRNA-Leu [K14228]
* trnL (Bgr_13480): tRNA-Leu [K14228]
* trnL (Bgr_17830): tRNA-Leu [K14228]
* trnK (Bgr_07410): tRNA-Lys [K14229]
* trnK (Bgr_10880): tRNA-Lys [K14229]
* trnM (Bgr_14200): tRNA-Met [K14230]
* trnM (Bgr_14470): tRNA-Met [K14230]
* trnM (Bgr_15460): tRNA-Met [K14230]
* trnM (Bgr_16490): tRNA-Met [K14230]
* trnF (Bgr_03840): tRNA-Phe [K14231]
* trnP (Bgr_11640): tRNA-Pro [K14232]
* trnP (Bgr_11860): tRNA-Pro [K14232]
* trnS (Bgr_01380): tRNA-Ser [K14233]
* trnS (Bgr_01420): tRNA-Ser [K14233]
* trnS (Bgr_10290): tRNA-Ser [K14233]
* trnS (Bgr_16370): tRNA-Ser [K14233]
* trnT (Bgr_02950): tRNA-Thr [K14234]
* trnT (Bgr_11280): tRNA-Thr [K14234]
* trnT (Bgr_17380): tRNA-Thr [K14234]
* trnW (Bgr_06860): tRNA-Trp [K14235]
* trnY (Bgr_06830): tRNA-Tyr [K14236]
* trnV (Bgr_10300): tRNA-Val [K14237]
* trnV (Bgr_11680): tRNA-Val [K14237]
